Organism: Halcyon senegalensis. Proteins placed by automatic annotation (unreviewed entries).

Sub-pathway: L-serine from 3-phospho-D-glycerate
Step 1 of 3: phosphoglycerate dehydrogenase (EC 1.1.1.95). Genes: Phgdh (HALSEN_R04784, A0A851YUL0)
  (2R)-3-phosphoglycerate + NAD(+) = 3-phosphooxypyruvate + NADH + H(+) [RHEA:12641]
Step 2 of 3: phosphoserine transaminase (EC 2.6.1.52). Genes: Psat1 (HALSEN_R12880, A0A851YPQ8)
  O-phospho-L-serine + 2-oxoglutarate = 3-phosphooxypyruvate + L-glutamate [RHEA:14329]

Pathway: L-serine biosynthesis (amino-acid biosynthesis) in Halcyon senegalensis.
